Purine synthesis in Clostridium sartagoforme AAU1
Subsystem of AGORA2 Clostridium sartagoforme AAU1, a genome-scale metabolic model of Clostridium sartagoforme AAU1, version 2.01. It holds 11 reactions and 9 genes.

- N6-(1,2-Dicarboxyethyl)-AMP <-> AMP + Fumarate in the cytosol. adenylsuccinate lyase (EC 4.3.2.2), encoded by g.31085.CDS.510 or g.31085.CDS.510.
- (S)-2-[5-Amino-1-(5-phospho-D-ribosyl)imidazole-4-carboxamido]succinate <-> 5-Amino-1-(5-Phospho-D-ribosyl)imidazole-4-carboxamide + Fumarate in the cytosol. adenylosuccinate lyase (EC 4.3.2.2), encoded by g.31085.CDS.510 or g.31085.CDS.510.
- 10-Formyltetrahydrofolate + 5-Amino-1-(5-Phospho-D-ribosyl)imidazole-4-carboxamide <-> 5-Formamido-1-(5-phospho-D-ribosyl)imidazole-4-carboxamide + 5,6,7,8-Tetrahydrofolate in the cytosol. Phosphoribosylaminoimidazolecarboxamide Formyltransferase (EC 2.1.2.3), encoded by 1202534.3.1642_12.peg.
- H2O + IMP <-> 5-Formamido-1-(5-phospho-D-ribosyl)imidazole-4-carboxamide in the cytosol. IMP Cyclohydrolase (EC 2.1.2.3, 3.5.4.10), encoded by 1202534.3.1642_12.peg.
- L-glutamine + H2O + 5-Phospho-alpha-D-ribose 1-diphosphate -> L-glutamate + Diphosphate + 5-Phospho-beta-D-ribosylamine in the cytosol. Glutamine Phosphoribosyldiphosphate Amidotransferase (EC 2.4.2.14), encoded by 1202534.3.1645.peg.
- ATP + Glycine + 5-Phospho-beta-D-ribosylamine -> ADP + N1-(5-Phospho-D-ribosyl)glycinamide + H+ + phosphate in the cytosol. phosphoribosylglycinamide synthetase (EC 6.3.4.13), encoded by 1202534.3.1641.peg.
- 10-Formyltetrahydrofolate + N1-(5-Phospho-D-ribosyl)glycinamide -> N2-Formyl-N1-(5-phospho-D-ribosyl)glycinamide + H+ + 5,6,7,8-Tetrahydrofolate in the cytosol. phosphoribosylglycinamide formyltransferase, irreversible (EC 2.1.2.2), encoded by 1202534.3.1643_3.peg.
- ATP + N2-Formyl-N1-(5-phospho-D-ribosyl)glycinamide + L-glutamine + H2O -> ADP + 2-(Formamido)-N1-(5-phospho-D-ribosyl)acetamidine + L-glutamate + H+ + phosphate in the cytosol. Phosphoribosylformylglycinamidine Synthase (EC 6.3.5.3), encoded by 1202534.3.1648_5_6.peg or 1202534.3.1648_5_6.peg.
- ATP + 2-(Formamido)-N1-(5-phospho-D-ribosyl)acetamidine -> ADP + 5-amino-1-(5-phospho-D-ribosyl)imidazole + 2 H+ + phosphate in the cytosol. phosphoribosylaminoimidazole synthase (EC 6.3.3.1), encoded by 1202534.3.1644_8.peg.
- 5-amino-1-(5-phospho-D-ribosyl)imidazole + ATP + Bicarbonate -> 5-amino-1-(5-phospho-D-ribosyl)imidazole-4-carboxylate + ADP + H+ + phosphate in the cytosol. Phosphoribosylaminoimidazole carboxylase (EC 4.1.1.21), encoded by 1202534.3.1647_22.peg.
- 5-amino-1-(5-phospho-D-ribosyl)imidazole-4-carboxylate + L-aspartate + ATP -> (S)-2-[5-Amino-1-(5-phospho-D-ribosyl)imidazole-4-carboxamido]succinate + ADP + H+ + phosphate in the cytosol. phosphoribosylaminoimidazolesuccinocarboxamide synthase (EC 6.3.2.6), encoded by 1202534.3.1646_10.peg.